A KEGG organism pathway
Organism: Leuconostoc gasicomitatum (Prokaryotes > Bacteria > Bacilli > Leuconostoc)
The steps and any description are KEGG's general ones. This genome's genes are matched to them by orthology.

[Reactions]
- Riboflavin => FMN. ATP + Riboflavin <=> ADP + FMN (R00549, EC 2.7.1.26). Catalysed by riboflavin kinase / FMN adenylyltransferase: ribF (LEGAS_0804).
- FMN => FAD. ATP + FMN <=> Diphosphate + FAD (R00161, EC 2.7.7.2). Catalysed by riboflavin kinase / FMN adenylyltransferase: ribF.
- FMN => Reduced FMN. Reduced FMN + NAD+ <=> FMN + NADH + H+ (R05705, EC 1.5.1.39). Catalysed by FMN reductase [NAD(P)H]: LEGAS_0410.
- FMN => Reduced FMN. Reduced FMN + NADP+ <=> FMN + NADPH + H+ (R05706, EC 1.5.1.39). Catalysed by FMN reductase [NAD(P)H]: LEGAS_0410.
- Dimethylallyl diphosphate => Dimethylallyl phosphate. Dimethylallyl diphosphate + H2O <=> Dimethylallyl phosphate + Orthophosphate (R12896, EC 3.6.1.-). Catalysed by ADP-ribose diphosphatase: nudF (LEGAS_0764).
- Prenol => Dimethylallyl phosphate. Prenol + ATP <=> Dimethylallyl phosphate + ADP (R12897, EC 2.7.1.-). Catalysed by hydroxyethylthiazole kinase: thiM (LEGAS_1548).

This pathway is Riboflavin metabolism - Leuconostoc gasicomitatum.
KEGG pathway lgs00740
Class: Metabolism > Metabolism of cofactors and vitamins
